MapMan bin: Lipid metabolism > fatty acid biosynthesis > plastidial fatty acid synthase (ptFAS) system > termination of fatty acid chains > palmitoyl-ACP thioesterase (FATB)
Species: Saccharum spontaneum
Database: MapMan bin assignment (PLAZA 5.0)
Identifier: 5.1.4.7.2
Parent bin: Lipid metabolism > fatty acid biosynthesis > plastidial fatty acid synthase (ptFAS) system > termination of fatty acid chains

Genes assigned to this bin (10):
- Sspon.02G0020440-1A
- Sspon.02G0020440-2B
- Sspon.02G0020440-3D
- Sspon.04G0027740-1B
- Sspon.08G0006620-1A
- Sspon.08G0006620-1P
- Sspon.08G0006620-2B
- Sspon.08G0006620-3C
- Sspon.08G0006620-4D
- Sspon.08G0015470-1A
